Organism: Actinacidiphila guanduensis. Proteins placed by automatic annotation (unreviewed entries).

Sub-pathway: menaquinol from 1,4-dihydroxy-2-naphthoate
Step 2 of 2: demethylmenaquinone methyltransferase (EC 2.1.1.163). Genes: menG (SAMN05216259_10958, A0A1H0INY6)
  a 2-demethylmenaquinol + S-adenosyl-L-methionine = a menaquinol + S-adenosyl-L-homocysteine + H(+) [RHEA:42640]

Not placed at a step:
Member: futalosine hydrolase (EC 3.2.2.26). Genes: mqnB (SAMN05216259_106241, A0A1H0FCG9)
  futalosine + H2O = dehypoxanthine futalosine + hypoxanthine [RHEA:25904]
Member: aminodeoxyfutalosine synthase (EC 2.5.1.120). Genes: mqnE (SAMN05216259_10952, A0A1H0INX0)
  3-[(1-carboxyvinyl)-oxy]benzoate + S-adenosyl-L-methionine + H2O = 6-amino-6-deoxyfutalosine + hydrogencarbonate + L-methionine + H(+) [RHEA:33075]
Member: cyclic dehypoxanthinyl futalosine synthase (EC 1.21.98.1). Genes: mqnC (SAMN05216259_10957, A0A1H0IPA9)
  dehypoxanthine futalosine + S-adenosyl-L-methionine = cyclic dehypoxanthinylfutalosinate + 5'-deoxyadenosine + L-methionine + H(+) [RHEA:33083]
Member: 5,8-dihydroxy-2-naphthoate synthase (EC 4.1.99.29). Genes: mqnD (SAMN05216259_106242, A0A1H0FCU9)
  cyclic dehypoxanthinylfutalosinate = 1,4-dihydroxy-6-naphthoate + dihydroxyacetone [RHEA:33087]
Member: chorismate dehydratase (EC 4.2.1.151). Genes: mqnA (SAMN05216259_10956, A0A1H0IP70)
  chorismate = 3-[(1-carboxyvinyl)-oxy]benzoate + H2O [RHEA:40051]
Other members. Genes: SAMN05216259_104223 (A0A1H0BLB8)

Pathway: menaquinone biosynthesis (quinol/quinone metabolism) in Actinacidiphila guanduensis.
